L-methionine degradation I (to L-homocysteine)

Organism: Corchorus capsularis
Source: CcapsularisCyc enzyme list, placed on PMN pathways by enzyme name (computationally predicted pathway/genome database)

Steps:
1. ATP + L-methionine + H2O => S-adenosyl-L-methionine + phosphate + diphosphate (EC 2.5.1.6; S-ADENMETSYN-RXN)
   enzyme: methionine adenosyltransferase, encoded by CCACVL1_03527, CCACVL1_03925, CCACVL1_22055, CCACVL1_09712, CCACVL1_03924, CCACVL1_03926, CCACVL1_28648
2. S-adenosyl-L-methionine + a demethylated methyl acceptor => S-adenosyl-L-homocysteine + a methylated methyl acceptor + H+ (EC 2.1.1; RXN-7605)
   no enzyme is linked to this step in the database
3. S-adenosyl-L-homocysteine + H2O => L-homocysteine + adenosine (EC 3.3.1.1; ADENOSYLHOMOCYSTEINASE-RXN)
   enzyme: adenosylhomocysteinase, encoded by CCACVL1_25603, CCACVL1_25604, CCACVL1_04872

Genes (10): CCACVL1_03527, CCACVL1_03925, CCACVL1_22055, CCACVL1_09712, CCACVL1_03924, CCACVL1_03926, CCACVL1_28648, CCACVL1_25603, CCACVL1_25604, CCACVL1_04872

Identifier: METHIONINE-DEG1-PWY
Pathway class: L-methionine Degradation
Evidence in the reference record: computational

Summary (from the reference record of this pathway):
In the degradation pathway shown here, L-methionine is first metabolized toS-adenosyl-L-methionine (SAM), a compound that mediates most biological methylations. In the second reaction, the S-methyl group is transferred to other acceptors in a transmethylation step. The product, S-adenosyl-L-homocysteine, is then hydrolyzed to L-homocysteine and adenosine. L-homocysteine is a branch point. In rats and humans approximately half of the homocysteine formed is remethylated back to methionine via two salvage pathways, one involving methionine synthase (EC 2.1.1.13), and the other involving betaine-homocysteine S-methyltransferase (EC 2.1.1.5) (see methionine salvage II (mammalia)). The remainder of the homocysteine is degraded further. The first step is the condensation with serine to form L-cystathionine. cystathionine γ-lyase catalyzes cleavage of the C-γ-S bond of L-cystathionine, yielding L-cysteine, 2-oxobutanoate and ammonia in a transsulfuration reaction (see cysteine biosynthesis/homocysteine degradation) [PMID 3309559, 15539209].
